Fatty acids biosynthesis in Pleurocapsa PCC 7327

Genome GCF_000317025.1 (Cyanobacteriota); 15 of 15 orthologous groups present.

- AccA, Acetyl-CoA carboxylase alpha subunit (COG0825; EC 6.4.1.2): PLE7327_RS02485 (WP_015142285.1, 326 aa)
- AccB, Biotin carboxyl carrier protein (COG0511): PLE7327_RS21685 (WP_015145904.1, 166 aa)
- AccC, Biotin carboxylase (COG0439; EC 6.3.4.14): PLE7327_RS02155 (WP_015142221.1, 532 aa)
- AccD, Acetyl-CoA carboxylase beta subunit (COG0777; EC 6.4.1.2): PLE7327_RS18940 (WP_015145385.1, 311 aa)
- FabD, Malonyl CoA-acyl carrier protein transacylase (COG0331; EC 2.3.1.39): PLE7327_RS02080 (WP_015142206.1, 291 aa)
- FabH, 3-oxoacyl-[acyl-carrier-protein] synthase III (COG0332; EC 2.3.1.41;EC 2.3.1.180): PLE7327_RS02075 (WP_015142205.1, 333 aa)
- FabG, 3-oxoacyl-[acyl-carrier-protein] reductase (COG1028; EC 1.1.1.100): PLE7327_RS02440 (WP_015142275.1, 407 aa), PLE7327_RS03980 (WP_015142576.1, 237 aa), PLE7327_RS05055 (WP_015142787.1, 264 aa), PLE7327_RS05535 (WP_015142876.1, 245 aa), PLE7327_RS10250 (WP_015143764.1, 2612 aa), PLE7327_RS11295 (WP_217523085.1, 178 aa), PLE7327_RS13075 (WP_254657972.1, 218 aa), PLE7327_RS14880 (WP_015144634.1, 2921 aa), PLE7327_RS18715 (WP_015145342.1, 2842 aa), PLE7327_RS19295 (WP_015145453.1, 266 aa), PLE7327_RS21530 (WP_015145874.1, 231 aa), PLE7327_RS22230 (WP_015146011.1, 251 aa)
- FabA, 3-hydroxymyristoyl/3-hydroxydecanoyl-[acyl carrier protein] dehydratase (COG0764; EC 4.2.1.59): PLE7327_RS04965 (WP_015142770.1, 164 aa)
- FabI, Enoyl-[acyl-carrier-protein] reductase (COG0623; EC 1.3.1.9): PLE7327_RS11440 (WP_015143992.1, 258 aa)
- FabB, 3-oxoacyl-[acyl-carrier-protein] synthase (COG0304; EC 2.3.1.41): PLE7327_RS08570 (WP_015143449.1, 377 aa), PLE7327_RS14265 (WP_015144511.1, 411 aa)
- PaaJ, Acetyl-CoA acetyltransferase (COG0183; EC 2.3.1.9): PLE7327_RS14990 (WP_015144658.1, 394 aa), PLE7327_RS19290 (WP_015145452.1, 396 aa)
- FadB, 3-hydroxyacyl-CoA dehydrogenase (COG1250; EC 1.1.1.35): PLE7327_RS14995 (WP_015144659.1, 800 aa)
- CaiD, Enoyl-CoA hydratase/carnithine racemase (COG1024; EC 4.2.1.17;EC 4.2.1.149): PLE7327_RS14995 (WP_015144659.1, 800 aa)
- CaiA, Acyl-CoA dehydrogenase (COG1960; EC 1.3.99.-): PLE7327_RS08420 (WP_254658126.1, 612 aa), PLE7327_RS14985 (WP_015144656.1, 836 aa)
- AcpP, Acyl carrier protein (COG0236): PLE7327_RS01240 (WP_015142038.1, 1588 aa), PLE7327_RS01250 (WP_015142040.1, 92 aa), PLE7327_RS08425 (WP_015143419.1, 134 aa), PLE7327_RS10250 (WP_015143764.1, 2612 aa), PLE7327_RS14260 (WP_015144510.1, 82 aa), PLE7327_RS14880 (WP_015144634.1, 2921 aa), PLE7327_RS18715 (WP_015145342.1, 2842 aa), PLE7327_RS22075 (WP_015145978.1, 553 aa)
